MapMan bin: Photosynthesis > photophosphorylation > chlororespiration > NADH dehydrogenase-like (NDH) complex > lumen subcomplex L
Species: Oryza sativa Kitaake
Database: MapMan bin assignment (PLAZA 5.0)
Identifier: 1.1.8.1.4
Parent bin: Photosynthesis > photophosphorylation > chlororespiration > NADH dehydrogenase-like (NDH) complex
Child terms with annotated genes: Photosynthesis > photophosphorylation > chlororespiration > NADH dehydrogenase-like (NDH) complex > lumen subcomplex L > component PnsL1 (1); Photosynthesis > photophosphorylation > chlororespiration > NADH dehydrogenase-like (NDH) complex > lumen subcomplex L > component PnsL2/PQL1 (1); Photosynthesis > photophosphorylation > chlororespiration > NADH dehydrogenase-like (NDH) complex > lumen subcomplex L > component PnsL3/PQL2 (1); Photosynthesis > photophosphorylation > chlororespiration > NADH dehydrogenase-like (NDH) complex > lumen subcomplex L > component PnsL4 (1); Photosynthesis > photophosphorylation > chlororespiration > NADH dehydrogenase-like (NDH) complex > lumen subcomplex L > component PnsL5 (1)

Photosynthesis > photophosphorylation > chlororespiration > NADH dehydrogenase-like (NDH) complex > lumen subcomplex L > component PnsL1 (1):
- OsKitaake03g131900

Photosynthesis > photophosphorylation > chlororespiration > NADH dehydrogenase-like (NDH) complex > lumen subcomplex L > component PnsL2/PQL1 (1):
OsKitaake02g220300

Photosynthesis > photophosphorylation > chlororespiration > NADH dehydrogenase-like (NDH) complex > lumen subcomplex L > component PnsL3/PQL2 (1):
OsKitaake07g003300

Photosynthesis > photophosphorylation > chlororespiration > NADH dehydrogenase-like (NDH) complex > lumen subcomplex L > component PnsL4 (1):
- OsKitaake02g335800

Photosynthesis > photophosphorylation > chlororespiration > NADH dehydrogenase-like (NDH) complex > lumen subcomplex L > component PnsL5 (1):
- OsKitaake05g002200
